# Tryptophan metabolism - Alteromonas sp. Mac2
KEGG pathway alz00380
Organism: Alteromonas sp. Mac2 (Prokaryotes > Bacteria > other Gammaproteobacteria > Alteromonas)
Projected from a reference pathway through KEGG orthologs, so not all of it need apply to this organism.
Class: Metabolism > Amino acid metabolism

## Reactions
  L-Tryptophan => L-Formylkynurenine. L-Tryptophan + Oxygen <=> L-Formylkynurenine (R00678, EC 1.13.11.11). Catalysed by tryptophan 2,3-dioxygenase: AV940_09445.
  3-Hydroxyanthranilate => Cinnavalininate. 2 3-Hydroxyanthranilate + 4 Oxygen <=> Cinnavalininate + 2 Superoxide + 2 Hydrogen peroxide + 2 H+ (R02670, EC 1.11.1.21, 1.11.1.6). Catalysed by catalase: AV940_11845, AV940_17090; catalase-peroxidase: AV940_16425, AV940_16925.
  Indole-3-acetaldehyde => Indole-3-acetate. Indole-3-acetaldehyde + NAD+ + H2O <=> Indole-3-acetate + NADH + H+ (R02678, EC 1.2.1.3). Catalysed by aldehyde dehydrogenase (NAD+): AV940_02510.
  (Indol-3-yl)acetamide => Indole-3-acetate. (Indol-3-yl)acetamide + H2O <=> Indole-3-acetate + Ammonia (R03096, EC 3.5.1.4). Catalysed by amidase: AV940_18880, AV940_07475.
  2-Oxoadipate => Glutaryl-CoA. 2-Oxoadipate + CoA + NAD+ <=> Glutaryl-CoA + CO2 + NADH + H+ (R01933, EC 1.2.1.-). Catalysed by dihydrolipoyl dehydrogenase: AV940_14935; 2-oxoglutarate dehydrogenase E2 component (dihydrolipoamide succinyltransferase): AV940_10390.
  Crotonoyl-CoA => (S)-3-Hydroxybutanoyl-CoA. (S)-3-Hydroxybutanoyl-CoA <=> Crotonoyl-CoA + H2O (R03026, EC 4.2.1.17). Catalysed by 3-hydroxyacyl-CoA dehydrogenase / enoyl-CoA hydratase / 3-hydroxybutyryl-CoA epimerase: fadJ (AV940_08845); 3-hydroxyacyl-CoA dehydrogenase / enoyl-CoA hydratase / 3-hydroxybutyryl-CoA epimerase / enoyl-CoA isomerase: fadB (AV940_02840).
  (S)-3-Hydroxybutanoyl-CoA => Acetoacetyl-CoA. (S)-3-Hydroxybutanoyl-CoA + NAD+ <=> Acetoacetyl-CoA + NADH + H+ (R01975, EC 1.1.1.35). Catalysed by 3-hydroxyacyl-CoA dehydrogenase / enoyl-CoA hydratase / 3-hydroxybutyryl-CoA epimerase: fadJ; 3-hydroxyacyl-CoA dehydrogenase / enoyl-CoA hydratase / 3-hydroxybutyryl-CoA epimerase / enoyl-CoA isomerase: fadB.
  Acetoacetyl-CoA => Acetyl-CoA. 2 Acetyl-CoA <=> CoA + Acetoacetyl-CoA (R00238, EC 2.3.1.9). Catalysed by acetyl-CoA C-acetyltransferase: AV940_02795, AV940_07110.
  5-Hydroxyindoleacetaldehyde => 5-Hydroxyindoleacetate. 5-Hydroxyindoleacetaldehyde + NAD+ + H2O <=> 5-Hydroxyindoleacetate + H+ + NADH (R04903, EC 1.2.1.3). Catalysed by aldehyde dehydrogenase (NAD+): AV940_02510.
